Organism: Callithrix jacchus

Ligands in cell-cell communication lists:
- SLPI: listed by ConnectomeDB2025; inferred from the human pair; PMID 19333378

Receptor: PLSCR4